N(7)-methylguanine-tRNA biosynthesis in Temnothorax longispinosus

Class: tRNA modification. Proteins placed by automatic annotation (unreviewed entries).

Member: tRNA (guanine(46)-N(7))-methyltransferase (EC 2.1.1.33). Genes: DBV15_04029 (A0A4S2KFL4)
  guanosine(46) in tRNA + S-adenosyl-L-methionine = N(7)-methylguanosine(46) in tRNA + S-adenosyl-L-homocysteine [RHEA:42708]
Other members. Genes: DBV15_08512 (A0A4S2K419)
